Siroheme biosynthesis in Cohnella thailandensis

Class: Porphyrin-containing compound metabolism. Proteins placed by automatic annotation (unreviewed entries).

Sub-pathway: sirohydrochlorin from precorrin-2
Step 1 of 1: precorrin-2 dehydrogenase (EC 1.3.1.76). Genes: H7B67_07215 (A0A841SN56)
  precorrin-2 + NAD(+) = sirohydrochlorin + NADH + 2 H(+) [RHEA:15613]
